Pectin biosynthesis in Genlisea aurea

Class: Glycan metabolism. Proteins placed by automatic annotation (unreviewed entries).

Other members. Genes: M569_12298 (S8C6U9), M569_13491 (S8CAA9), M569_09653 (S8CE36), M569_09471 (S8CEM0), M569_09187 (S8CF83), M569_06978 (S8CKS5), M569_06576 (S8CN94), M569_06174 (S8CPC6), M569_07439 (S8CR83), M569_02760 (S8CYC6), M569_12650 (S8DH41), M569_08404 (S8DTA4), M569_04651 (S8E328), M569_06796 (S8E6G9), M569_02993 (S8E7C4), M569_04673 (S8EBX6)
